Phylloquinone biosynthesis in Fischerella thermalis JSC-11

Class: Cofactor biosynthesis. Proteins placed by automatic annotation (unreviewed entries).

Member: o-succinylbenzoate synthase (EC 4.2.1.113). Genes: menC (FJSC11DRAFT_3753, G6FY04)
  (1R,6R)-6-hydroxy-2-succinyl-cyclohexa-2,4-diene-1-carboxylate = 2-succinylbenzoate + H2O [RHEA:10196]
Member: 2-succinyl-5-enolpyruvyl-6-hydroxy-3-cyclohexene-1-carboxylic-acid synthase (EC 2.2.1.9). Genes: menD (FJSC11DRAFT_2707, G6FV10)
  isochorismate + 2-oxoglutarate + H(+) = 5-enolpyruvoyl-6-hydroxy-2-succinyl-cyclohex-3-ene-1-carboxylate + CO2 [RHEA:25593]
Member: 2-succinyl-6-hydroxy-2,4-cyclohexadiene-1-carboxylate synthase (EC 4.2.99.20). Genes: menH (FJSC11DRAFT_2454, G6FUA7)
  5-enolpyruvoyl-6-hydroxy-2-succinyl-cyclohex-3-ene-1-carboxylate = (1R,6R)-6-hydroxy-2-succinyl-cyclohexa-2,4-diene-1-carboxylate + pyruvate [RHEA:25597]
Member: 1,4-dihydroxy-2-naphthoyl-CoA hydrolase (EC 3.1.2.28). Genes: FJSC11DRAFT_3750 (G6FY01)
  1,4-dihydroxy-2-naphthoyl-CoA + H2O = 1,4-dihydroxy-2-naphthoate + CoA + H(+) [RHEA:26309]
Member: 1,4-dihydroxy-2-naphthoyl-CoA synthase (EC 4.1.3.36). Genes: menB (FJSC11DRAFT_0143, G6FMP6)
  2-succinylbenzoyl-CoA + H(+) = 1,4-dihydroxy-2-naphthoyl-CoA + H2O [RHEA:26562]
Member: demethylphylloquinol methyltransferase (EC 2.1.1.329). Genes: menG (FJSC11DRAFT_4376, G6FZS7)
  demethylphylloquinol + S-adenosyl-L-methionine = phylloquinol + S-adenosyl-L-homocysteine + H(+) [RHEA:40551]
Member: 2-carboxy-1,4-naphthoquinone phytyltransferase (EC 2.5.1.130). Genes: menA (FJSC11DRAFT_3754, G6FY05)
  2-carboxy-1,4-naphthoquinone + phytyl diphosphate + H(+) = demethylphylloquinone + CO2 + diphosphate [RHEA:47740]
